Triacylglycerol biosynthesis in Sphaerisporangium rubeum

Class: Glycerolipid metabolism. Proteins placed by automatic annotation (unreviewed entries).

Member: diacylglycerol O-acyltransferase (EC 2.3.1.20). Genes: BJ992_002112 (A0A7X0ICM5)
  an acyl-CoA + a 1,2-diacyl-sn-glycerol = a triacyl-sn-glycerol + CoA [RHEA:10868]
